Carbohydrate-active enzymes of one genome, by CAZy family (locus or protein name [GenBank protein]).
Glycoside Hydrolases (GH) in 4 proteins; GlycosylTransferases (GT) in 3 proteins; Carbohydrate Esterases (CE) in 1 proteins

GH5
  LOK48_03115 [UFO00940.1]
GH25
  LOK48_02295 [UFO00788.1]
  LOK48_06435 [UFO00360.1]
GHnc
  LOK48_01140 [UFO00581.1]
GT2
  LOK48_04405 [UFO00016.1]
GT28
  LOK48_04945 [UFO00115.1]
GT119
  LOK48_03415 (RodA) [UFO00994.1]
CE4
  LOK48_04620 [UFO00058.1]

The entry described above is Wolbachia endosymbiont of Corcyra cephalonica isolate SYLI2103.